AGORA2 Lactobacillus siliginis DSM 22696: Methionine and cysteine metabolism
Organism: Lactobacillus siliginis DSM 22696
8 reactions and 7 genes.
Reactions are grouped by the subsystem they have in other AGORA2 strains.

1. S-adenosylhomocysteine nucleosidase reversible, EC 3.2.2.9
   S-Adenosyl-L-homocysteine + H2O <-> Adenine + S-Ribosyl-L-homocysteine  (cytoplasm)
   Genes: Lactobacillus_siliginis_DSM_22696__.RAST.CDS.1559 and Lactobacillus_siliginis_DSM_22696__.RAST.CDS.1559
   MetaNetX MNXR579

2. cystathionine b-lyase, EC 4.4.1.8
   L-cystathionine + H2O -> L-homocysteine + Ammonium + Pyruvate  (cytoplasm)
   Genes: Lactobacillus_siliginis_DSM_22696__.RAST.CDS.591
   MetaNetX MNXR93712

3. L-methionine-S-oxide reductase, reversible, EC 1.8.4.13, 1.8.4.14
   L-Methionine Sulfoxide + Reduced thioredoxin <-> H2O + L-methionine + Oxidized thioredoxin  (cytoplasm)
   Genes: Lactobacillus_siliginis_DSM_22696__.RAST.CDS.995 or Lactobacillus_siliginis_DSM_22696__.RAST.CDS.893
   MetaNetX MNXR83306

4. Methionine Adenosyltransferase, EC 2.5.1.6
   ATP + H2O + L-methionine -> S-Adenosyl-L-methionine + phosphate + Diphosphate  (cytoplasm)
   Genes: Lactobacillus_siliginis_DSM_22696__.RAST.CDS.999
   Rhea 21083; KEGG R00177; MetaNetX MNXR101407

5. cysteine synthase (Thiosulfate), EC 2.5.1.47
   O-Acetyl-L-serine + Reduced thioredoxin + thiosulfate(2-) <-> Acetate + L-cysteine + H+ + Sulfite + Oxidized thioredoxin  (cytoplasm)
   Genes: Lactobacillus_siliginis_DSM_22696__.RAST.CDS.86
   MetaNetX MNXR82091

6. Cysteine Desulfhydrase, EC 4.4.1.1
   L-cysteine + H2O -> Hydrogen sulfide + Ammonium + Pyruvate  (cytoplasm)
   Genes: Lactobacillus_siliginis_DSM_22696__.RAST.CDS.591
   MetaNetX MNXR82085

7. cysteine synthase, EC 2.5.1.47
   O-Acetyl-L-serine + Hydrogen sulfide -> Acetate + L-cysteine + H+  (cytoplasm)
   Genes: Lactobacillus_siliginis_DSM_22696__.RAST.CDS.86
   MetaNetX MNXR30965

8. Serine acetyltransferase (EC 2.3.1.30)
   Acetyl-CoA + L-serine -> O-Acetyl-L-serine + CoA  (cytoplasm)
   Genes: Lactobacillus_siliginis_DSM_22696__.RAST.CDS.87
   MetaNetX MNXR4808